Gut microbiome atlas model msp_0753: Nicotinate and nicotinamide metabolism
Organism: unclassified Muribaculaceae (metagenomic species pangenome msp_0753)
14 reactions.
The model file names no subsystems; reactions are grouped by the subsystem or pathway that their identifiers have in BiGG, VMH, KEGG or MetaCyc, so a group may be only a fragment of its pathway.

1. NAD+ phosphohydrolase (rxn00076), EC 3.6.1.22, 3.6.1.9
   H2O + NAD => AMP + Nicotinamide ribonucleotide  (cytosol)

2. ATP:nicotinamide-nucleotide adenylyltransferase (rxn00105), EC 2.7.7.1, 2.7.7.18
   ATP + Nicotinamide ribonucleotide <=> NAD + PPi  (cytosol)

3. Nicotinamide-D-ribonucleotide amidohydrolase (rxn01669), EC 3.5.1.42
   H2O + Nicotinamide ribonucleotide => NH3 + Nicotinate ribonucleotide  (cytosol)

4. ATP:nicotinamide-nucleotide adenylyltransferase (rxn02155), EC 2.7.7.1, 2.7.7.18
   ATP + Nicotinate ribonucleotide <=> PPi + Deamido-NAD  (cytosol)

5. Deamido-NAD+:L-glutamine amido-ligase (AMP-forming) (rxn00190), EC 6.3.5.1
   H2O + ATP + L-Glutamine + Deamido-NAD => NAD + PPi + AMP + L-Glutamate  (cytosol)

6. Deamino-NAD+ nucleotidohydrolase (rxn02154), EC 3.6.1.9, 3.6.1.22
   H2O + Deamido-NAD => AMP + Nicotinate ribonucleotide  (cytosol)

7. Nicotinate D-ribonucleotide phosphohydrolase (rxn02400), EC 3.1.3.5
   H2O + Nicotinate ribonucleotide => Phosphate + H+ + Nicotinate D-ribonucleoside  (cytosol)

8. Nicotinate D-ribonucleoside:orthophosphate ribosyltransferase (rxn01647), EC 2.4.2.1
   Phosphate + Nicotinate D-ribonucleoside <=> Niacin + Ribose 1-phosphate  (cytosol)

9. N-Ribosylnicotinamide:orthophosphate ribosyltransferase (rxn01646), EC 2.4.2.1
   Phosphate + N-Ribosylnicotinamide <=> Nicotinamide + Ribose 1-phosphate  (cytosol)

10. Nicotinate-nucleotide:pyrophosphate phosphoribosyltransferase (rxn02402), EC 2.4.2.19
   CO2 + PPi + Nicotinate ribonucleotide <=> 2 H+ + PRPP + Quinolinate  (cytosol)

11. Nicotinamide ribonucleotide phosphohydrolase (rxn01670), EC 3.1.3.5
   H2O + Nicotinamide ribonucleotide => Phosphate + H+ + N-Ribosylnicotinamide  (cytosol)

12. ATP:NAD+ 2'-phosphotransferase (rxn00077), EC 2.7.1.23
   ATP + NAD => NADP + ADP  (cytosol)

13. L-aspartate oxidase (rxn00338), EC 1.4.3.16
   O2 + L-Aspartate => H2O2 + H+ + Iminoaspartate  (cytosol)

14. quinolinate synthase (rxn02988), EC 2.5.1.72
   Glycerone-phosphate + Iminoaspartate => 2 H2O + Phosphate + H+ + Quinolinate  (cytosol)